ABC transporters - Tichowtungia aerotolerans
KEGG pathway taer02010
Organism: Tichowtungia aerotolerans (Prokaryotes > Bacteria > Kiritimatiellota > Tichowtungia)
Projected from a reference pathway through KEGG orthologs, so not all of it need apply to this organism.
Class: Environmental Information Processing > Membrane transport

[Interactions and regulation (reference wiring, genes placed by orthology)]
* Orthophosphate is linked to the complex of pstB + pstA + GT409_13615 [pstC] + pstS (relation type not given).
* Molybdate is linked to GT409_07185 [modF] (relation type not given).
* Lipoprotein is linked to GT409_01950 [lolC_E_F] (relation type not given).
* Lipopolysaccharide is linked to the complex of lptB + GT409_15335 [lptG] + GT409_00115 [lptF] (relation type not given).
* Maltose/Maltodextrin is linked to ugpC (relation type not given).
* Betaine/Choline/L-Proline is linked to the complex of GT409_04190 [proV] + GT409_04185 [proW] + GT409_04180 [proX] (relation type not given).
* Galactose oligosaccharide/Cyclomaltodextrin/Maltodextrin is linked to ugpC (relation type not given).
* Melibiose/Raffinose/Isomaltotriose is linked to the complex of ugpC + GT409_00770 [msmE] (relation type not given).
* Mannitol/D-Sorbitol is linked to ugpC (relation type not given).
* Sucrose/Maltose/alpha,alpha-Trehalose is linked to ugpC (relation type not given).
* Oligopeptide is linked to GT409_09480 [oppF] (relation type not given).
* N-Acetyl-D-glucosamine is linked to the complex of GT409_00780 [ngcG] + GT409_00775 [ngcF] (relation type not given).
* Cellobiose is linked to ugpC (relation type not given).
* alpha-1,5-L-Arabinobiose/alpha-1,5-L-Arabinotriose/alpha-1,5-L-Arabinotetraose is linked to ugpC (relation type not given).
* Chitobiose is linked to ugpC (relation type not given).
* Phospholipid is linked to the complex of GT409_00195 [mlaF] + GT409_00200 [mlaE] + GT409_00190 [mlaD] (relation type not given).
* D-Glucose/D-Mannose is linked to ugpC (relation type not given).
* Zinc cation is linked to the complex of GT409_02350 [znuC] + GT409_02345 [znuB] + GT409_02355 [znuA] (relation type not given).

[Genes]
* GT409_07185: ATP-binding cassette domain-containing protein [K05776]
* GT409_04180: glycine/betaine ABC transporter [K02002]
* GT409_04185: ABC transporter permease subunit [K02001]
* GT409_04190: betaine/proline/choline family ABC transporter ATP-binding protein [K02000; EC 7.6.2.9]
* ugpC (GT409_00785): sn-glycerol-3-phosphate ABC transporter ATP-binding protein UgpC [K10112; EC 7.5.2.-]
* ugpC (GT409_03480): sn-glycerol-3-phosphate ABC transporter ATP-binding protein UgpC [K10112; EC 7.5.2.-]
* GT409_00770: extracellular solute-binding protein [K10117]
* GT409_00775: ABC transporter permease subunit [K10201]
* GT409_00780: ABC transporter permease subunit [K10202]
* GT409_00190: MCE family protein [K02067]
* GT409_00200: MlaE family lipid ABC transporter permease subunit [K02066]
* GT409_00195: ATP-binding cassette domain-containing protein [K02065]
* pstS (GT409_14535): phosphate ABC transporter substrate-binding protein PstS family protein [K02040]
* GT409_13615: ABC transporter permease subunit [K02037]
* pstA (GT409_13620): phosphate ABC transporter permease PstA [K02038]
* pstB (GT409_13625): phosphate ABC transporter ATP-binding protein [K02036; EC 7.3.2.1]
* GT409_09480: ATP-binding cassette domain-containing protein [K10823]
* GT409_02355: zinc ABC transporter solute-binding protein [K09815]
* GT409_02345: metal ABC transporter permease [K09816]
* GT409_02350: ATP-binding cassette domain-containing protein [K09817; EC 7.2.2.20]
* GT409_01950: FtsX-like permease family protein [K09808]
* GT409_00115: LptF/LptG family permease [K07091]
* GT409_15335: LptF/LptG family permease [K11720]
* lptB (GT409_12645): LPS export ABC transporter ATP-binding protein [K06861; EC 7.5.2.5]
* GT409_00965: ATP-binding cassette domain-containing protein [K11085; EC 7.5.2.6]
* GT409_03935: ATP-binding cassette domain-containing protein [K18889]
* GT409_03940: ATP-binding cassette domain-containing protein [K18890]
* GT409_05690: ATP-binding cassette domain-containing protein [K05685; EC 7.6.2.-]
